ecModel_batch_improved (Yeast-Species-GEMs, ec_Komagataella_pastoris_GEM): Reactions with no subsystem (part 3 of 20)
Organism: Komagataella phaffii GS115
3663 reactions and 706 genes.

- H+ [cytoplasm] + O-phosphonatooxy-D-serine(2-) [cytoplasm] => H+ [extracellular] + O-phosphonatooxy-D-serine(2-) [extracellular]. D-O-Phosphoserine transport in/out via proton symport (reversible), no gene assigned. NOTES: added after the Biolog update (PR #149); seed:rxn05639;O-phosphonatooxy-D-serine(2-)_P Source
- H+ [extracellular] + O-phosphonatooxy-D-serine(2-) [extracellular] => H+ [cytoplasm] + O-phosphonatooxy-D-serine(2-) [cytoplasm]. D-O-Phosphoserine transport in/out via proton symport, no gene assigned. NOTES: added after the Biolog update (PR #149); seed:rxn05639;O-phosphonatooxy-D-serine(2-)_P Source
- citrate => pmet_r_4262 in the mitochondrion. citrate hydroxymutase (arm), encoded by PAS_chr1-3_0104 or PAS_chr3_0659.
- 5.2411e-06 prot_C4QV90 [cytoplasm] + pmet_r_4262 [mitochondrion] => isocitrate [mitochondrion]. citrate hydroxymutase (No1), encoded by PAS_chr1-3_0104.
- isocitrate => pmet_r_4262_REV in the mitochondrion. citrate hydroxymutase (reversible) (arm), encoded by PAS_chr1-3_0104 or PAS_chr3_0659.
- 2.5253e-05 prot_C4QV90 [cytoplasm] + pmet_r_4262_REV [mitochondrion] => citrate [mitochondrion]. citrate hydroxymutase (reversible) (No1), encoded by PAS_chr1-3_0104.
- 0.00025253 prot_C4R570 [cytoplasm] + pmet_r_4262_REV [mitochondrion] => citrate [mitochondrion]. citrate hydroxymutase (reversible) (No2), encoded by PAS_chr3_0659.
- 5.2411e-05 prot_C4R570 [cytoplasm] + pmet_r_4262 [mitochondrion] => isocitrate [mitochondrion]. citrate hydroxymutase (No2), encoded by PAS_chr3_0659.
- citrate [cytoplasm] => citrate [extracellular]. citrate transport (reversible), no gene assigned.
- citrate [extracellular] => citrate [cytoplasm]. citrate transport, no gene assigned.
- H+ [cytoplasm] + phosphoenolpyruvate [cytoplasm] => H+ [extracellular] + phosphoenolpyruvate [extracellular]. Phosphoenolpyruvate transport in via proton symport (reversible), no gene assigned. NOTES: added after the Biolog update (PR #149); seed:rxn05630;phosphoenolpyruvate_P Source
- H+ [extracellular] + phosphoenolpyruvate [extracellular] => H+ [cytoplasm] + phosphoenolpyruvate [cytoplasm]. Phosphoenolpyruvate transport in via proton symport, no gene assigned. NOTES: added after the Biolog update (PR #149); seed:rxn05630;phosphoenolpyruvate_P Source
- H+ [cytoplasm] + 2-aminobutanoate [cytoplasm] => H+ [extracellular] + 2-aminobutanoate [extracellular]. 2-aminobutyrate transport (reversible), no gene assigned. NOTES: added after the Biolog update (PR #149); 2-aminobutanoate_N Source
- H+ [extracellular] + 2-aminobutanoate [extracellular] => H+ [cytoplasm] + 2-aminobutanoate [cytoplasm]. 2-aminobutyrate transport, no gene assigned. NOTES: added after the Biolog update (PR #149); 2-aminobutanoate_N Source
- FADH2 [mitochondrion] + fumarate [mitochondrion] + 4.2215e-07 prot_C4R3X2 [cytoplasm] => FAD [mitochondrion] + succinate [mitochondrion]. fumarate reductase (No1), encoded by PAS_chr3_0225.
- fumarate [mitochondrion] + H+ [mitochondrion] + NADH [mitochondrion] + 4.2215e-07 prot_C4R3X2 [cytoplasm] => NAD [mitochondrion] + succinate [mitochondrion]. succinate:NAD+ oxidoreductase (No1), encoded by PAS_chr3_0225.
- H+ + NADPH + L-rhamnono-1,4-lactone => NADP(+) + L-rhamnose in the cytoplasm. L-rhamnose:DP+ 1-oxidoreductase (EC 3.5.1.10), encoded by PAS_chr4_0338.
- H+ [cytoplasm] + L-rhamnose [cytoplasm] => H+ [extracellular] + L-rhamnose [extracellular]. L-rhamnose transport via proton symport, no gene assigned. NOTES: added after Gapfilling;
- H+ [extracellular] + L-rhamnose [extracellular] => H+ [cytoplasm] + L-rhamnose [cytoplasm]. L-rhamnose transport via proton symport (reversible), no gene assigned. NOTES: added after Gapfilling;
- NAD + L-rhamnose => H+ + NADH + L-rhamnono-1,4-lactone in the cytoplasm. L-rhamnose:D+ 1-oxidoreductase (reversible) (EC 1.1.1.377, 1.1.1.378), encoded by PAS_chr4_0338.
- H+ + NADH + L-rhamnono-1,4-lactone => NAD + L-rhamnose in the cytoplasm. L-rhamnose:D+ 1-oxidoreductase (EC 1.1.1.377, 1.1.1.378), encoded by PAS_chr4_0338.
- H+ + NADH + L-rhamnono-1,4-lactone => NAD + L-rhamnofuranose in the cytoplasm. L-rhamnofuranose:D+ 1-oxidoreductase (reversible) (EC 1.1.1.173), encoded by PAS_chr4_0338.
- NAD + L-rhamnofuranose => H+ + NADH + L-rhamnono-1,4-lactone in the cytoplasm. L-rhamnofuranose:D+ 1-oxidoreductase (EC 1.1.1.173), encoded by PAS_chr4_0338.
- L-sorbose [cytoplasm] => L-sorbose [extracellular]. L-sorbose transport (reversible), encoded by PAS_chr1-4_0570.
- L-sorbose [extracellular] => L-sorbose [cytoplasm]. L-sorbose transport, encoded by PAS_chr1-4_0570.
- H+ + L-sorbose + NADH => NAD + L-iditol in the cytoplasm. D-Iditol:NAD+ 2-oxidoreductase (reversible) (EC 1.1.1.14), encoded by PAS_chr1-1_0490. NOTES: added after new annotation (PR #142)
- NAD + L-iditol => H+ + L-sorbose + NADH in the cytoplasm. D-Iditol:NAD+ 2-oxidoreductase (EC 1.1.1.14), encoded by PAS_chr1-1_0490. NOTES: added after new annotation (PR #142)
- H+ + NADH + L-xylo-3-hexulose => NAD + galactitol in the cytoplasm. MNXR117337 (reversible) (EC 1.1.1.12), encoded by PAS_chr1-1_0490. NOTES: added after Gapfilling;
- NAD + galactitol => H+ + NADH + L-xylo-3-hexulose in the cytoplasm. MNXR117337 (EC 1.1.1.12), encoded by PAS_chr1-1_0490. NOTES: added after Gapfilling;
- xylitol [cytoplasm] => xylitol [extracellular]. xylitol transport (reversible), encoded by PAS_chr1-4_0570 or PAS_chr4_0784.
- xylitol [extracellular] => xylitol [cytoplasm]. xylitol transport, encoded by PAS_chr1-4_0570 or PAS_chr4_0784.
- H+ [cytoplasm] + pyridoxine [cytoplasm] => H+ [extracellular] + pyridoxine [extracellular]. pyridoxine symport (reversible), encoded by PAS_chr1-3_0153.
- H+ [extracellular] + pyridoxine [extracellular] => H+ [cytoplasm] + pyridoxine [cytoplasm]. pyridoxine symport, encoded by PAS_chr1-3_0153.
- ATP + pyridoxal + 2.1204e-06 prot_C4R063 => ADP + H+ + pyridoxal 5'-phosphate in the cytoplasm. pyridoxal kinase (No1), encoded by PAS_chr2-1_0273.
- 4-hydroxybenzoyl-CoA + H2O => 4-hydroxybenzoate + CoA + H+ in the mitochondrion. 4-hydroxybenzoate formation, no gene assigned.
- 4-hydroxybenzoate [mitochondrion] => 4-hydroxybenzoate [cytoplasm]. 4-hydroxybenzoate transport (reversible), no gene assigned.
- 4-hydroxybenzoate [cytoplasm] => 4-hydroxybenzoate [mitochondrion]. 4-hydroxybenzoate transport, no gene assigned.
- ethyl acetate + H2O => acetate + ethanol + H+ in the cytoplasm. ethyl acetate-hydrolyzing esterase (EC 3.1.-.-), encoded by PAS_chr4_0922.
- ethanol [cytoplasm] => ethanol [extracellular]. ethanol transport, no gene assigned.
- ethanol [extracellular] => ethanol [cytoplasm]. ethanol transport (reversible), no gene assigned.
- ethanol [cytoplasm] => ethanol [mitochondrion]. ethanol transport, mitochondrial, no gene assigned.
- ethanol [mitochondrion] => ethanol [cytoplasm]. ethanol transport, mitochondrial (reversible), no gene assigned.
- CoA + L-2-amino-3-oxobutanoate => acetyl-CoA + L-glycine in the cytoplasm. glycine C-acetyltransferase, no gene assigned.
- H2O + isoamyl acetate => acetate + H+ + isoamylol in the cytoplasm. isoamyl acetate-hydrolyzing esterase (EC 3.1.-.-), encoded by PAS_chr4_0922.
- isoamylol [cytoplasm] => isoamylol [extracellular]. isoamyl alcohol transport, no gene assigned.
- isoamylol [extracellular] => isoamylol [cytoplasm]. isoamyl alcohol transport (reversible), no gene assigned.
- isoamylol [cytoplasm] => isoamylol [mitochondrion]. isoamyl alcohol transport, no gene assigned.
- isoamylol [mitochondrion] => isoamylol [cytoplasm]. isoamyl alcohol transport (reversible), no gene assigned.
- H2O + isobutyl acetate => acetate + H+ + isobutanol in the cytoplasm. isobutyl acetate-hydrolyzing esterase (EC 3.1.-.-), encoded by PAS_chr4_0922.
- isobutanol [cytoplasm] => isobutanol [extracellular]. isobutyl alcohol transport, no gene assigned.
- isobutanol [extracellular] => isobutanol [cytoplasm]. isobutyl alcohol transport (reversible), no gene assigned.
- isobutanol [cytoplasm] => isobutanol [mitochondrion]. isobutyl alcohol transport, no gene assigned.
- isobutanol [mitochondrion] => isobutanol [cytoplasm]. isobutyl alcohol transport (reversible), no gene assigned.
- H+ [cytoplasm] + NADH [cytoplasm] + ubiquinone-6 [mitochondrion] => NAD [cytoplasm] + ubiquinol-6 [mitochondrion]. NADH dehydrogenase, cytosolic/mitochondrial (EC 1.6.5.9), encoded by PAS_chr1-4_0299.
- H2O + UDP => H+ + phosphate + UMP in the Golgi. nucleoside diphosphatase (EC 3.6.1.42), encoded by PAS_chr4_0021.
- UMP [Golgi] => UMP [cytoplasm]. UMP transport (reversible), no gene assigned. NOTES: added after Gapfilling (PR #185); MNXR105127
- UMP [cytoplasm] => UMP [nucleus]. UMP transport, no gene assigned.
- UMP [nucleus] => UMP [cytoplasm]. UMP transport (reversible), no gene assigned.
- 0.0445348 AMP + 0.0432762 CMP + 0.0445348 GMP + 0.0579921 UMP => RNA in the cytoplasm. RNA pseudoreaction, no gene assigned.
- UMP [cytoplasm] => UMP [Golgi]. UMP transport, no gene assigned. NOTES: added after Gapfilling (PR #185); MNXR105127
- UMP [cytoplasm] => UMP [endoplasmic reticulum]. UMP transport, no gene assigned. NOTES: added after Gapfilling (PR #185); MNXR105127
- UMP [endoplasmic reticulum] => UMP [cytoplasm]. UMP transport (reversible), no gene assigned. NOTES: added after Gapfilling (PR #185); MNXR105127
- UMP [cytoplasm] => UMP [extracellular]. UMP transport (reversible), no gene assigned. NOTES: added after the Biolog update (PR #149); rhea:27926;UMP_P Source
- UMP [extracellular] => UMP [cytoplasm]. UMP transport, no gene assigned. NOTES: added after the Biolog update (PR #149); rhea:27926;UMP_P Source
- N-Acetyl-D-glucosaminyldiphosphodolichol [endoplasmic reticulum] + UMP [endoplasmic reticulum] + 5.2116e-05 prot_C4R1K2 [cytoplasm] => dolichyl phosphate [endoplasmic reticulum] + UDP-N-acetyl-alpha-D-glucosamine [endoplasmic reticulum]. UDP-N-acetyl-D-glucosamine:dolichyl-phosphate N-acetyl-D-glucosamine phosphotransferase (reversible) (No1), encoded by PAS_chr2-1_0727.
- dolichyl phosphate + UDP-D-glucose => UDP + Dolichyl beta-D-glucosyl phosphate in the endoplasmic reticulum. UDPglucose:dolichyl-phosphate beta-D-glucosyltransferase (EC 2.4.1.117), encoded by PAS_chr3_1199. NOTES: added after new annotation (PR #142)
- UDP + Dolichyl beta-D-glucosyl phosphate => dolichyl phosphate + UDP-D-glucose in the endoplasmic reticulum. UDPglucose:dolichyl-phosphate beta-D-glucosyltransferase (reversible) (EC 2.4.1.117), encoded by PAS_chr3_1199. NOTES: added after new annotation (PR #142)
- dolichyl phosphate [endoplasmic reticulum] => dolichyl phosphate [cytoplasm]. dolichol phosphate transport (reversible), no gene assigned.
- dolichyl phosphate [cytoplasm] => dolichyl phosphate [endoplasmic reticulum]. dolichol phosphate transport, no gene assigned.
- dolichyl phosphate [endoplasmic reticulum] + UDP-N-acetyl-alpha-D-glucosamine [endoplasmic reticulum] + 5.2116e-05 prot_C4R1K2 [cytoplasm] => N-Acetyl-D-glucosaminyldiphosphodolichol [endoplasmic reticulum] + UMP [endoplasmic reticulum]. UDP-N-acetyl-D-glucosamine:dolichyl-phosphate N-acetyl-D-glucosamine phosphotransferase (No1), encoded by PAS_chr2-1_0727.
- UDP-N-acetyl-alpha-D-glucosamine [endoplasmic reticulum] + N-Acetyl-D-glucosaminyldiphosphodolichol [endoplasmic reticulum] + 0.00084175 prot_C4QYH6 [cytoplasm] + 0.00084175 prot_C4R619 [cytoplasm] => H+ [endoplasmic reticulum] + UDP [endoplasmic reticulum] + N,N'-Chitobiosyldiphosphodolichol [endoplasmic reticulum]. UDP-N-acetylglucosamine transferase subunit ALG14 (Asparagine-linked glycosylation protein 14) (No1), encoded by PAS_chr3_0944 and PAS_chr1-4_0448.
- H+ [endoplasmic reticulum] + UDP [endoplasmic reticulum] + N,N'-Chitobiosyldiphosphodolichol [endoplasmic reticulum] + 3.1002e-06 prot_C4QYH6 [cytoplasm] + 3.1002e-06 prot_C4R619 [cytoplasm] => UDP-N-acetyl-alpha-D-glucosamine [endoplasmic reticulum] + N-Acetyl-D-glucosaminyldiphosphodolichol [endoplasmic reticulum]. UDP-N-acetylglucosamine transferase subunit ALG14 (Asparagine-linked glycosylation protein 14) (reversible) (No1), encoded by PAS_chr3_0944 and PAS_chr1-4_0448.
- UDP-N-acetyl-alpha-D-glucosamine [endoplasmic reticulum] => UDP-N-acetyl-alpha-D-glucosamine [Golgi]. UDP-N-acetylglucosamine transporter YEA4, encoded by PAS_chr1-3_0163. NOTES: added after new annotation (PR #142)
- UDP-N-acetyl-alpha-D-glucosamine [Golgi] => UDP-N-acetyl-alpha-D-glucosamine [endoplasmic reticulum]. UDP-N-acetylglucosamine transporter YEA4 (reversible), encoded by PAS_chr1-3_0163. NOTES: added after new annotation (PR #142)
- UDP-N-acetyl-alpha-D-glucosamine [endoplasmic reticulum] + 1-phosphatidyl-1D-myo-inositol [endoplasmic reticulum] + 0.00084175 prot_C4QYJ9 [cytoplasm] + 0.00084175 prot_C4R094 [cytoplasm] + 0.00084175 prot_C4R1B5 [cytoplasm] + 0.00084175 prot_C4R4L5 [cytoplasm] => H+ [endoplasmic reticulum] + UDP [endoplasmic reticulum] + G00143 [endoplasmic reticulum]. Phosphatidylinositol N-acetylglucosaminyltransferase subunit GPI19 (GPI-GlcNAc transferase complex subunit GPI19) (GPI-GnT subunit GPI19) (EC 2.4.1.198) (No1), encoded by PAS_chr2-1_0645 and PAS_chr1-4_0470 and PAS_chr3_0454 and PAS_chr2-1_0303.
- H+ [endoplasmic reticulum] + UDP [endoplasmic reticulum] + G00143 [endoplasmic reticulum] + 3.1002e-06 prot_C4QYJ9 [cytoplasm] + 3.1002e-06 prot_C4R094 [cytoplasm] + 3.1002e-06 prot_C4R1B5 [cytoplasm] + 3.1002e-06 prot_C4R4L5 [cytoplasm] => UDP-N-acetyl-alpha-D-glucosamine [endoplasmic reticulum] + 1-phosphatidyl-1D-myo-inositol [endoplasmic reticulum]. Phosphatidylinositol N-acetylglucosaminyltransferase subunit GPI19 (GPI-GlcNAc transferase complex subunit GPI19) (GPI-GnT subunit GPI19) (EC 2.4.1.198) (reversible) (No1), encoded by PAS_chr2-1_0645 and PAS_chr1-4_0470 and PAS_chr3_0454 and PAS_chr2-1_0303.
- UDP-N-acetyl-alpha-D-glucosamine [Golgi] => UDP-N-acetyl-alpha-D-glucosamine [cytoplasm]. UDP-N-acetyl-alpha-D-glucosamine transport (reversible), no gene assigned. NOTES: added after Gapfilling (PR #185); MNXR105021
- UDP-N-acetyl-alpha-D-glucosamine [cytoplasm] => UDP-N-acetyl-alpha-D-glucosamine [Golgi]. UDP-N-acetyl-alpha-D-glucosamine transport, no gene assigned. NOTES: added after Gapfilling (PR #185); MNXR105021
- dolichyl phosphate [endoplasmic reticulum] + phosphate [endoplasmic reticulum] + 2.8935e-10 prot_C4R7C3 [cytoplasm] => H2O [endoplasmic reticulum] + Dolichyl diphosphate [endoplasmic reticulum]. Dolichyl-diphosphate phosphohydrolase (reversible) (No1), encoded by PAS_chr4_0264.
- H+ + Dolichyl diphosphate + G00009 => Protein asparagine + G00008 in the endoplasmic reticulum. Dolichyl-diphosphooligosaccharide--protein glycosyltransferase subunit STT3 (Oligosaccharyl transferase subunit STT3) (EC 2.4.99.18) (reversible), encoded by PAS_chr1-4_0497. NOTES: added after new annotation (PR #142)
- Protein asparagine + G00008 => H+ + Dolichyl diphosphate + G00009 in the endoplasmic reticulum. Dolichyl-diphosphooligosaccharide--protein glycosyltransferase subunit STT3 (Oligosaccharyl transferase subunit STT3) (EC 2.4.99.18), encoded by PAS_chr1-4_0497. NOTES: added after new annotation (PR #142)
- H2O [endoplasmic reticulum] + Dolichyl diphosphate [endoplasmic reticulum] + 2.8935e-10 prot_C4R7C3 [cytoplasm] => dolichyl phosphate [endoplasmic reticulum] + phosphate [endoplasmic reticulum]. Dolichyl-diphosphate phosphohydrolase (No1), encoded by PAS_chr4_0264.
- dolichyl phosphate [endoplasmic reticulum] + H+ [endoplasmic reticulum] + G00008 [endoplasmic reticulum] + 1.7147e-08 prot_C4QYK4 [cytoplasm] => Dolichyl beta-D-glucosyl phosphate [endoplasmic reticulum] + G10599 [endoplasmic reticulum]. dolichyl beta-D-glucosyl phosphate:D-Glc-alpha-(1->3)-D-Glc-alpha-(1->3)-D-Man-alpha-(1->2)-D-Man-alpha-(1->2)-D-Man-alpha-(1->3)-[D-Man-alpha-(1->2)-D-Man-alpha-(1->3)-[D-Man-alpha-(1->2)-D-Man-alpha-(1->6)]-D-Man-alpha-(1->6)]-D-Man-beta-(1->4)-D-GlcNAc-beta-(1->4)-D-GlcNAc-diphosphodolichol alpha-1,2-glucosyltransferase (reversible) (No1), encoded by PAS_chr1-4_0475.
- Dolichyl beta-D-glucosyl phosphate [endoplasmic reticulum] + G10599 [endoplasmic reticulum] + 1.7147e-08 prot_C4QYK4 [cytoplasm] => dolichyl phosphate [endoplasmic reticulum] + H+ [endoplasmic reticulum] + G00008 [endoplasmic reticulum]. dolichyl beta-D-glucosyl phosphate:D-Glc-alpha-(1->3)-D-Glc-alpha-(1->3)-D-Man-alpha-(1->2)-D-Man-alpha-(1->2)-D-Man-alpha-(1->3)-[D-Man-alpha-(1->2)-D-Man-alpha-(1->3)-[D-Man-alpha-(1->2)-D-Man-alpha-(1->6)]-D-Man-alpha-(1->6)]-D-Man-beta-(1->4)-D-GlcNAc-beta-(1->4)-D-GlcNAc-diphosphodolichol alpha-1,2-glucosyltransferase (No1), encoded by PAS_chr1-4_0475.
- dolichyl phosphate [endoplasmic reticulum] + H+ [endoplasmic reticulum] + G10596 [endoplasmic reticulum] + 1.7147e-08 prot_C4R326 [cytoplasm] => dolichyl D-mannosyl phosphate [endoplasmic reticulum] + G10595 [endoplasmic reticulum]. Alpha-1,2-mannosyltransferase ALG9 (EC 2.4.1.259) (EC 2.4.1.261) (Asparagine-linked glycosylation protein 9) (Dol-P-Man:Man(6)GlcNAc(2)-PP-Dol alpha-1,2-mannosyltransferase) (Dol-P-Man:Man(8)GlcNAc(2)-PP-Dol alpha-1,2-mannosyltransferase) (reversible) (No1), encoded by PAS_chr2-2_0036.
- dolichyl D-mannosyl phosphate [endoplasmic reticulum] + G10595 [endoplasmic reticulum] + 1.7147e-08 prot_C4R326 [cytoplasm] => dolichyl phosphate [endoplasmic reticulum] + H+ [endoplasmic reticulum] + G10596 [endoplasmic reticulum]. Alpha-1,2-mannosyltransferase ALG9 (EC 2.4.1.259) (EC 2.4.1.261) (Asparagine-linked glycosylation protein 9) (Dol-P-Man:Man(6)GlcNAc(2)-PP-Dol alpha-1,2-mannosyltransferase) (Dol-P-Man:Man(8)GlcNAc(2)-PP-Dol alpha-1,2-mannosyltransferase) (No1), encoded by PAS_chr2-2_0036.
- dolichyl phosphate [endoplasmic reticulum] + G00007 [endoplasmic reticulum] + 1.7147e-08 prot_C4R326 [cytoplasm] => dolichyl D-mannosyl phosphate [endoplasmic reticulum] + G10597 [endoplasmic reticulum]. Alpha-1,2-mannosyltransferase ALG9 (EC 2.4.1.259) (EC 2.4.1.261) (Asparagine-linked glycosylation protein 9) (Dol-P-Man:Man(6)GlcNAc(2)-PP-Dol alpha-1,2-mannosyltransferase) (Dol-P-Man:Man(8)GlcNAc(2)-PP-Dol alpha-1,2-mannosyltransferase) (reversible) (No1), encoded by PAS_chr2-2_0036.
- dolichyl D-mannosyl phosphate [endoplasmic reticulum] + G10597 [endoplasmic reticulum] + 1.7147e-08 prot_C4R326 [cytoplasm] => dolichyl phosphate [endoplasmic reticulum] + G00007 [endoplasmic reticulum]. Alpha-1,2-mannosyltransferase ALG9 (EC 2.4.1.259) (EC 2.4.1.261) (Asparagine-linked glycosylation protein 9) (Dol-P-Man:Man(6)GlcNAc(2)-PP-Dol alpha-1,2-mannosyltransferase) (Dol-P-Man:Man(8)GlcNAc(2)-PP-Dol alpha-1,2-mannosyltransferase) (No1), encoded by PAS_chr2-2_0036.
- dolichyl phosphate [endoplasmic reticulum] + G10597 [endoplasmic reticulum] + 1.7147e-08 prot_C4R879 [cytoplasm] => dolichyl D-mannosyl phosphate [endoplasmic reticulum] + G10596 [endoplasmic reticulum]. Dol-P-Man:Man(7)GlcNAc(2)-PP-Dol alpha-1,6-mannosyltransferase (EC 2.4.1.260) (Asparagine-linked glycosylation protein 12) (Dolichyl-P-Man:Man(7)GlcNAc(2)-PP-dolichyl-alpha-1,6-mannosyltransferase) (Extracellular mutant protein 39) (Mannosyltransferase ALG12) (reversible) (No1), encoded by PAS_chr4_0544.
- dolichyl D-mannosyl phosphate [endoplasmic reticulum] + G10596 [endoplasmic reticulum] + 1.7147e-08 prot_C4R879 [cytoplasm] => dolichyl phosphate [endoplasmic reticulum] + G10597 [endoplasmic reticulum]. Dol-P-Man:Man(7)GlcNAc(2)-PP-Dol alpha-1,6-mannosyltransferase (EC 2.4.1.260) (Asparagine-linked glycosylation protein 12) (Dolichyl-P-Man:Man(7)GlcNAc(2)-PP-dolichyl-alpha-1,6-mannosyltransferase) (Extracellular mutant protein 39) (Mannosyltransferase ALG12) (No1), encoded by PAS_chr4_0544.
- dolichyl phosphate [endoplasmic reticulum] + H+ [endoplasmic reticulum] + G10598 [endoplasmic reticulum] + 1.7147e-08 prot_C4R109 [cytoplasm] => Dolichyl beta-D-glucosyl phosphate [endoplasmic reticulum] + G00007 [endoplasmic reticulum]. dolichyl beta-D-glucosyl phosphate:D-Man-alpha-(1->2)-D-Man-alpha-(1->2)-D-Man-alpha-(1->3)-[D-Man-alpha-(1->2)-D-Man-alpha-(1->3)-[D-Man-alpha-(1->2)-D-Man-alpha-(1->6)]-D-Man-alpha-(1->6)]-D-Man-beta-(1->4)-D-GlcNAc-beta-(1->4)-D-GlcNAc-diphosphodolichol alpha-1,3-glucosyltransferase (reversible) (No1), encoded by PAS_chr2-1_0549.
- Dolichyl beta-D-glucosyl phosphate [endoplasmic reticulum] + G00007 [endoplasmic reticulum] + 1.7147e-08 prot_C4R109 [cytoplasm] => dolichyl phosphate [endoplasmic reticulum] + H+ [endoplasmic reticulum] + G10598 [endoplasmic reticulum]. dolichyl beta-D-glucosyl phosphate:D-Man-alpha-(1->2)-D-Man-alpha-(1->2)-D-Man-alpha-(1->3)-[D-Man-alpha-(1->2)-D-Man-alpha-(1->3)-[D-Man-alpha-(1->2)-D-Man-alpha-(1->6)]-D-Man-alpha-(1->6)]-D-Man-beta-(1->4)-D-GlcNAc-beta-(1->4)-D-GlcNAc-diphosphodolichol alpha-1,3-glucosyltransferase (No1), encoded by PAS_chr2-1_0549.
- dolichyl phosphate [endoplasmic reticulum] + H+ [endoplasmic reticulum] + G10599 [endoplasmic reticulum] + 1.7147e-08 prot_C4R675 [cytoplasm] => Dolichyl beta-D-glucosyl phosphate [endoplasmic reticulum] + G10598 [endoplasmic reticulum]. dolichyl beta-D-glucosyl phosphate:D-Glc-alpha-(1->3)-D-Man-alpha-(1->2)-D-Man-alpha-(1->2)-D-Man-alpha-(1->3)-[D-Man-alpha-(1->2)-D-Man-alpha-(1->3)-[D-Man-alpha-(1->2)-D-Man-alpha-(1->6)]-D-Man-alpha-(1->6)]-D-Man-beta-(1->4)-D-GlcNAc-beta-(1->4)-D-GlcNAc-diphosphodolichol alpha-1,3-glucosyltransferase (reversible) (No1), encoded by PAS_chr3_0999.
- Dolichyl beta-D-glucosyl phosphate [endoplasmic reticulum] + G10598 [endoplasmic reticulum] + 1.7147e-08 prot_C4R675 [cytoplasm] => dolichyl phosphate [endoplasmic reticulum] + H+ [endoplasmic reticulum] + G10599 [endoplasmic reticulum]. dolichyl beta-D-glucosyl phosphate:D-Glc-alpha-(1->3)-D-Man-alpha-(1->2)-D-Man-alpha-(1->2)-D-Man-alpha-(1->3)-[D-Man-alpha-(1->2)-D-Man-alpha-(1->3)-[D-Man-alpha-(1->2)-D-Man-alpha-(1->6)]-D-Man-alpha-(1->6)]-D-Man-beta-(1->4)-D-GlcNAc-beta-(1->4)-D-GlcNAc-diphosphodolichol alpha-1,3-glucosyltransferase (No1), encoded by PAS_chr3_0999.
- dolichyl phosphate [endoplasmic reticulum] + H+ [endoplasmic reticulum] + G00140 [endoplasmic reticulum] + 1.7147e-08 prot_C4R5V3 [cytoplasm] => dolichyl D-mannosyl phosphate [endoplasmic reticulum] + G00149 [endoplasmic reticulum]. GPI mannosyltransferase 4 (EC 2.4.1.-) (GPI mannosyltransferase IV) (GPI-MT-IV) (reversible) (No1), encoded by PAS_chr3_0882.
- dolichyl D-mannosyl phosphate [endoplasmic reticulum] + G00149 [endoplasmic reticulum] + 1.7147e-08 prot_C4R5V3 [cytoplasm] => dolichyl phosphate [endoplasmic reticulum] + H+ [endoplasmic reticulum] + G00140 [endoplasmic reticulum]. GPI mannosyltransferase 4 (EC 2.4.1.-) (GPI mannosyltransferase IV) (GPI-MT-IV) (No1), encoded by PAS_chr3_0882.
- H2O + G00009 => G00171 + D-glucose in the endoplasmic reticulum. Mannosyl-oligosaccharide glucosidase (EC 3.2.1.106) (Processing A-glucosidase I) (Glucosidase I), encoded by PAS_chr1-1_0215. NOTES: added after new annotation (PR #142)
- H2O + G00171 => D-glucose + G00010 in the endoplasmic reticulum. Glucosidase 2 subunit alpha (EC 3.2.1.84) (Alpha-glucosidase II subunit alpha) (Glucosidase II subunit alpha) (Reversal of TOR2 lethality protein 2), encoded by PAS_chr2-1_0778. NOTES: added after new annotation (PR #142)
- D-glucose + G00010 => H2O + G00171 in the endoplasmic reticulum. Glucosidase 2 subunit alpha (EC 3.2.1.84) (Alpha-glucosidase II subunit alpha) (Glucosidase II subunit alpha) (Reversal of TOR2 lethality protein 2) (reversible), encoded by PAS_chr2-1_0778. NOTES: added after new annotation (PR #142)
- G00171 + D-glucose => H2O + G00009 in the endoplasmic reticulum. Mannosyl-oligosaccharide glucosidase (EC 3.2.1.106) (Processing A-glucosidase I) (Glucosidase I) (reversible), encoded by PAS_chr1-1_0215. NOTES: added after new annotation (PR #142)
- D-glucose + G00011 => H2O + G00010 in the endoplasmic reticulum. Glucosidase 2 subunit alpha (EC 3.2.1.84) (Alpha-glucosidase II subunit alpha) (Glucosidase II subunit alpha) (Reversal of TOR2 lethality protein 2) (reversible), encoded by PAS_chr2-1_0778. NOTES: added after new annotation (PR #142)
- H2O + G00010 => D-glucose + G00011 in the endoplasmic reticulum. Glucosidase 2 subunit alpha (EC 3.2.1.84) (Alpha-glucosidase II subunit alpha) (Glucosidase II subunit alpha) (Reversal of TOR2 lethality protein 2), encoded by PAS_chr2-1_0778. NOTES: added after new annotation (PR #142)
- 4 H2O [endoplasmic reticulum] + G00011 [endoplasmic reticulum] + 3.8052e-11 prot_C4R1N0 [cytoplasm] => G00012 [endoplasmic reticulum] + 4 D-mannose [endoplasmic reticulum]. Endoplasmic reticulum mannosyl-oligosaccharide 1,2-alpha-mannosidase (EC 3.2.1.113) (ER alpha-1,2-mannosidase) (Man(9)-alpha-mannosidase) (No1), encoded by PAS_chr2-1_0753.
- G00012 [endoplasmic reticulum] + 4 D-mannose [endoplasmic reticulum] + 3.8052e-11 prot_C4R1N0 [cytoplasm] => 4 H2O [endoplasmic reticulum] + G00011 [endoplasmic reticulum]. Endoplasmic reticulum mannosyl-oligosaccharide 1,2-alpha-mannosidase (EC 3.2.1.113) (ER alpha-1,2-mannosidase) (Man(9)-alpha-mannosidase) (reversible) (No1), encoded by PAS_chr2-1_0753.
- H2O [endoplasmic reticulum] + G00011 [endoplasmic reticulum] + 3.8052e-11 prot_C4R1N0 [cytoplasm] => G10694 [endoplasmic reticulum] + D-mannose [endoplasmic reticulum]. alpha 1,2-mannosyloligosaccharide alpha-D-mannohydrolase (No1), encoded by PAS_chr2-1_0753.
- GDP-alpha-D-mannose + G10694 => H+ + GDP + G01813 in the endoplasmic reticulum. Initiation-specific alpha-1,6-mannosyltransferase (EC 2.4.1.232) (Outer chain elongation protein 1), encoded by PAS_chr1-3_0251. NOTES: added after new annotation (PR #142)
- H+ + GDP + G01813 => GDP-alpha-D-mannose + G10694 in the endoplasmic reticulum. Initiation-specific alpha-1,6-mannosyltransferase (EC 2.4.1.232) (Outer chain elongation protein 1) (reversible), encoded by PAS_chr1-3_0251. NOTES: added after new annotation (PR #142)
- GDP-alpha-D-mannose [endoplasmic reticulum] + G00003 [endoplasmic reticulum] + 1.7147e-08 prot_C4QZ40 [cytoplasm] => H+ [endoplasmic reticulum] + GDP [endoplasmic reticulum] + G00004 [endoplasmic reticulum]. Alpha-1,3/1,6-mannosyltransferase ALG2 (EC 2.4.1.132) (EC 2.4.1.257) (Asparagine-linked glycosylation protein 2) (GDP-Man:Man(1)GlcNAc(2)-PP-Dol alpha-1,3-mannosyltransferase) (GDP-Man:Man(1)GlcNAc(2)-PP-dolichol mannosyltransferase) (GDP-Man:Man(2)GlcNAc(2)-PP-Dol alpha-1,6-mannosyltransferase) (No1), encoded by PAS_c121_0002.
- GDP-alpha-D-mannose [endoplasmic reticulum] + G00004 [endoplasmic reticulum] + 1.7147e-08 prot_C4QZ40 [cytoplasm] => H+ [endoplasmic reticulum] + GDP [endoplasmic reticulum] + G00005 [endoplasmic reticulum]. GDP-D-mannose:D-Man-alpha-(1->3)-D-Man-beta-(1->4)-D-GlcNAc-beta-(1->4)-D-GlcNAc-diphosphodolichol alpha-6-mannosyltransferase (No1), encoded by PAS_c121_0002.
- 2 GDP-alpha-D-mannose [endoplasmic reticulum] + G00005 [endoplasmic reticulum] + 1.7147e-08 prot_C4QYE3 [cytoplasm] => 2 H+ [endoplasmic reticulum] + 2 GDP [endoplasmic reticulum] + G10526 [endoplasmic reticulum]. GDP-mannose:glycolipid 1,2-alpha-D-mannosyltransferase (No1), encoded by PAS_chr1-4_0417.
- 2 GDP-alpha-D-mannose [endoplasmic reticulum] + G10526 [endoplasmic reticulum] + 1.7147e-08 prot_C4QYE3 [cytoplasm] => 2 H+ [endoplasmic reticulum] + 2 GDP [endoplasmic reticulum] + G00006 [endoplasmic reticulum]. GDP-mannose:glycolipid 1,2-alpha-D-mannosyltransferase (No1), encoded by PAS_chr1-4_0417.
- 2 H+ [endoplasmic reticulum] + 2 GDP [endoplasmic reticulum] + G00006 [endoplasmic reticulum] + 0.0003268 prot_C4QYE3 [cytoplasm] => 2 GDP-alpha-D-mannose [endoplasmic reticulum] + G10526 [endoplasmic reticulum]. GDP-mannose:glycolipid 1,2-alpha-D-mannosyltransferase (reversible) (No1), encoded by PAS_chr1-4_0417.
- 2 H+ [endoplasmic reticulum] + 2 GDP [endoplasmic reticulum] + G10526 [endoplasmic reticulum] + 0.0003268 prot_C4QYE3 [cytoplasm] => 2 GDP-alpha-D-mannose [endoplasmic reticulum] + G00005 [endoplasmic reticulum]. GDP-mannose:glycolipid 1,2-alpha-D-mannosyltransferase (reversible) (No1), encoded by PAS_chr1-4_0417.
- H+ [endoplasmic reticulum] + GDP [endoplasmic reticulum] + G00005 [endoplasmic reticulum] + 0.0001634 prot_C4QZ40 [cytoplasm] => GDP-alpha-D-mannose [endoplasmic reticulum] + G00004 [endoplasmic reticulum]. GDP-D-mannose:D-Man-alpha-(1->3)-D-Man-beta-(1->4)-D-GlcNAc-beta-(1->4)-D-GlcNAc-diphosphodolichol alpha-6-mannosyltransferase (reversible) (No1), encoded by PAS_c121_0002.
- H+ [endoplasmic reticulum] + GDP [endoplasmic reticulum] + G00004 [endoplasmic reticulum] + 0.0001634 prot_C4QZ40 [cytoplasm] => GDP-alpha-D-mannose [endoplasmic reticulum] + G00003 [endoplasmic reticulum]. Alpha-1,3/1,6-mannosyltransferase ALG2 (EC 2.4.1.132) (EC 2.4.1.257) (Asparagine-linked glycosylation protein 2) (GDP-Man:Man(1)GlcNAc(2)-PP-Dol alpha-1,3-mannosyltransferase) (GDP-Man:Man(1)GlcNAc(2)-PP-dolichol mannosyltransferase) (GDP-Man:Man(2)GlcNAc(2)-PP-Dol alpha-1,6-mannosyltransferase) (reversible) (No1), encoded by PAS_c121_0002.
- G10694 [endoplasmic reticulum] + D-mannose [endoplasmic reticulum] + 3.8052e-11 prot_C4R1N0 [cytoplasm] => H2O [endoplasmic reticulum] + G00011 [endoplasmic reticulum]. alpha 1,2-mannosyloligosaccharide alpha-D-mannohydrolase (reversible) (No1), encoded by PAS_chr2-1_0753.
- UDP-D-glucose [endoplasmic reticulum] => UDP-D-glucose [cytoplasm]. UDP-D-glucose transport (reversible), no gene assigned. NOTES: added after Gapfilling (PR #185); MNXR105071
- UDP-D-glucose [cytoplasm] => (1->6)-beta-D-glucan [cell envelope] + H+ [cytoplasm] + UDP [cytoplasm]. 1,6-beta-glucan synthase, encoded by PAS_chr4_0508.
- 0.748515 (1->3)-beta-D-glucan [cell envelope] + 0.250092 (1->6)-beta-D-glucan [cell envelope] + 0.361415 glycogen [cytoplasm] + 0.71094 mannan [cytoplasm] + 0.138276 trehalose [cytoplasm] => carbohydrate [cytoplasm]. carbohydrate pseudoreaction, no gene assigned.
- UDP-D-glucose [cytoplasm] => UDP-D-glucose [endoplasmic reticulum]. UDP-D-glucose transport, no gene assigned. NOTES: added after Gapfilling (PR #185); MNXR105071
- ergosterol + UDP-D-glucose + 4.2696e-07 prot_Q9Y751 => ergosterol 3-beta-D-glucoside + H+ + UDP in the cytoplasm. UDP-glucose:ergosterol glucosyltransferase (No1), encoded by PAS_chr4_0167.
- GDP + H2O => GMP + H+ + phosphate in the Golgi. nucleoside-diphosphatase (GDP), Golgi (EC 3.6.1.42), encoded by PAS_chr4_0021.
- GDP-alpha-D-mannose [cytoplasm] + GMP [Golgi] => GDP-alpha-D-mannose [Golgi] + GMP [cytoplasm]. GDP-mannose antiport, encoded by PAS_chr3_0916.
- GDP-alpha-D-mannose [Golgi] => GDP-alpha-D-mannose [cytoplasm]. GDP-alpha-D-mannose transport (reversible), encoded by PAS_chr3_0916.
- GDP-alpha-D-mannose [cytoplasm] => GDP-alpha-D-mannose [Golgi]. GDP-alpha-D-mannose transport, encoded by PAS_chr3_0916.
- GMP + H2O => guanosine + phosphate in the cytoplasm. 5'-nucleotidase (GMP), encoded by PAS_chr2-1_0686.
- ATP + guanosine => ADP + GMP + H+ in the cytoplasm. guanosine kinase, no gene assigned.
- GMP [cytoplasm] + H+ [cytoplasm] => H+ [extracellular] + GMP [extracellular]. GMP transport via proton symport (reversible), no gene assigned. NOTES: added after the Biolog update (PR #149); seed:rxn05471;GMP_P Source
- H+ [extracellular] + GMP [extracellular] => GMP [cytoplasm] + H+ [cytoplasm]. GMP transport via proton symport, no gene assigned. NOTES: added after the Biolog update (PR #149); seed:rxn05471;GMP_P Source
- guanosine [cytoplasm] => guanosine [mitochondrion]. guanosine transport, no gene assigned.
- hydrogen peroxide + TRX1 => 2 H2O + TRX1 disulphide in the nucleus. thioredoxin (EC 1.11.1.15), encoded by PAS_chr4_0284 and PAS_chr1-1_0155.
- kynurenic acid => quinaldic acid in the cytoplasm. spontaneous kynurenic acid to quinaldic acid, no gene assigned.
- 2-amino-3-carboxymuconate-6-semialdehyde => H2O + quinolinate in the cytoplasm. spontaneous 2-amino-3-carboxymuconate-6-semialdehyde to quinolinate, no gene assigned.
- quinolinate [cytoplasm] => quinolinate [mitochondrion]. quinolinate transport, no gene assigned.
- quinolinate [mitochondrion] => quinolinate [cytoplasm]. quinolinate transport (reversible), no gene assigned.
- H2O + trans-dec-2-enoyl-CoA => (R)-3-hydroxydecanoyl-CoA in the peroxisome. 2-enoyl-CoA hydratase (3-hydroxydecanoyl-CoA) (EC 1.1.1.n12, 4.2.1.119), encoded by PAS_chr2-1_0776.
- (R)-3-hydroxydecanoyl-CoA + NAD => 3-oxodecanoyl-CoA + H+ + NADH in the peroxisome. 3-hydroxyacyl-CoA dehydrogenase (3-oxodecanoyl-CoA) (EC 1.1.1.n12, 4.2.1.119), encoded by PAS_chr2-1_0776.
- H2O + trans-dodec-2-enoyl-CoA => (R)-3-hydroxylauroyl-CoA in the peroxisome. 2-enoyl-CoA hydratase (3-hydroxydodecanoyl-CoA) (EC 1.1.1.n12, 4.2.1.119), encoded by PAS_chr2-1_0776.
- (R)-3-hydroxylauroyl-CoA + NAD => 3-oxolauroyl-CoA + H+ + NADH in the peroxisome. 3-hydroxyacyl-CoA dehydrogenase (3-oxododecanoyl-CoA) (EC 1.1.1.n12, 4.2.1.119), encoded by PAS_chr2-1_0776.
- H2O + trans-tetradec-2-enoyl-CoA => (S)-3-hydroxytetradecanoyl-CoA in the peroxisome. 2-enoyl-CoA hydratase (3-hydroxytetradecanoyl-CoA) (EC 1.1.1.n12, 4.2.1.119), encoded by PAS_chr2-1_0776.
- (S)-3-hydroxytetradecanoyl-CoA + NAD => 3-oxotetradecanoyl-CoA + H+ + NADH in the peroxisome. 3-hydroxyacyl-CoA dehydrogenase (3-oxotetradecanoyl-CoA) (EC 1.1.1.n12, 4.2.1.119), encoded by PAS_chr2-1_0776.
- H2O + hexadec-2-enoyl-CoA => (S)-3-hydroxypalmitoyl-CoA in the peroxisome. 2-enoyl-CoA hydratase (3-hydroxyhexadecanoyl-CoA) (EC 1.1.1.n12, 4.2.1.119), encoded by PAS_chr2-1_0776.
- (S)-3-hydroxypalmitoyl-CoA + NAD => 3-oxopalmitoyl-CoA + H+ + NADH in the peroxisome. 3-hydroxyacyl-CoA dehydrogenase (3-oxohexadecanoyl-CoA) (EC 1.1.1.n12, 4.2.1.119), encoded by PAS_chr2-1_0776.
- H2O + trans-octadec-2-enoyl-CoA => 3-hydroxyoctadecanoyl-CoA in the peroxisome. 2-enoyl-CoA hydratase (3-hydroxyoctadecanoyl-CoA) (EC 1.1.1.n12, 4.2.1.119), encoded by PAS_chr2-1_0776.
- 3-hydroxyoctadecanoyl-CoA + NAD => 3-oxooctadecanoyl-CoA + H+ + NADH in the peroxisome. 3-hydroxyacyl-CoA dehydrogenase (3-oxooctadecanoyl-CoA) (EC 1.1.1.n12, 4.2.1.119), encoded by PAS_chr2-1_0776.
- H2O + trans-hexacos-2-enoyl-CoA => (S)-3-hydroxyhexacosanoyl-CoA in the peroxisome. 2-enoyl-CoA hydratase (3-hydroxyhexacosanoyl-CoA) (EC 1.1.1.n12, 4.2.1.119), encoded by PAS_chr2-1_0776.
- (S)-3-hydroxyhexacosanoyl-CoA + NAD => 3-oxohexacosanoyl-CoA + H+ + NADH in the peroxisome. 3-hydroxyacyl-CoA dehydrogenase (3-oxohexacosanoyl-CoA) (EC 1.1.1.n12, 4.2.1.119), encoded by PAS_chr2-1_0776.
- H2O + but-2-enoyl-CoA => (R)-3-hydroxybutanoyl-CoA in the peroxisome. 2-enoyl-CoA hydratase (3-hydroxybutanoyl-CoA) (EC 1.1.1.n12, 4.2.1.119), encoded by PAS_chr2-1_0776.
- NAD + (R)-3-hydroxybutanoyl-CoA => H+ + NADH + acetoacetyl-CoA in the peroxisome. 3-hydroxyacyl-CoA dehydrogenase (3-oxobutanoyl-CoA) (EC 1.1.1.n12, 4.2.1.119), encoded by PAS_chr2-1_0776.
- H2O + trans-hex-2-enoyl-CoA => (R)-3-hydroxyhexanoyl-CoA in the peroxisome. 2-enoyl-CoA hydratase (3-hydroxyhexanoyl-CoA) (EC 1.1.1.n12, 4.2.1.119), encoded by PAS_chr2-1_0776.
- NAD + (R)-3-hydroxyhexanoyl-CoA => H+ + NADH + 3-oxohexanoyl-CoA in the peroxisome. 3-hydroxyacyl-CoA dehydrogenase (3-oxohexanoyl-CoA) (EC 1.1.1.n12, 4.2.1.119), encoded by PAS_chr2-1_0776.
- H2O + trans-oct-2-enoyl-CoA => (R)-3-hydroxyoctanoyl-CoA in the peroxisome. 2-enoyl-CoA hydratase (3-hydroxyoctanoyl-CoA) (EC 1.1.1.n12, 4.2.1.119), encoded by PAS_chr2-1_0776.
- NAD + (R)-3-hydroxyoctanoyl-CoA => H+ + NADH + 3-oxooctanoyl-CoA in the peroxisome. 3-hydroxyacyl-CoA dehydrogenase (3-oxooctanoyl-CoA) (EC 1.1.1.n12, 4.2.1.119), encoded by PAS_chr2-1_0776.
- H2O + trans-icos-2-enoyl-CoA => (R)-3-hydroxyicosanoyl-CoA in the peroxisome. 2-enoyl-CoA hydratase (3-hydroxyicosanoyl-CoA) (EC 1.1.1.n12, 4.2.1.119), encoded by PAS_chr2-1_0776.
- NAD + (R)-3-hydroxyicosanoyl-CoA => H+ + NADH + 3-oxoicosanoyl-CoA in the peroxisome. 3-hydroxyacyl-CoA dehydrogenase (3-oxoicosanoyl-CoA) (EC 1.1.1.n12, 4.2.1.119), encoded by PAS_chr2-1_0776.
- H2O + trans-docos-2-enoyl-CoA => (R)-3-hydroxydocosanoyl-CoA in the peroxisome. 2-enoyl-CoA hydratase (3-hydroxydocosanoyl-CoA) (EC 1.1.1.n12, 4.2.1.119), encoded by PAS_chr2-1_0776.
- NAD + (R)-3-hydroxydocosanoyl-CoA => H+ + NADH + 3-oxodocosanoyl-CoA in the peroxisome. 3-hydroxyacyl-CoA dehydrogenase (3-oxodocosanoyl-CoA) (EC 1.1.1.n12, 4.2.1.119), encoded by PAS_chr2-1_0776.
- H2O + trans-tetracos-2-enoyl-CoA => (R)-3-hydroxytetracosanoyl-CoA in the peroxisome. 2-enoyl-CoA hydratase (3-hydroxytetracosanoyl-CoA) (EC 1.1.1.n12, 4.2.1.119), encoded by PAS_chr2-1_0776.
- NAD + (R)-3-hydroxytetracosanoyl-CoA => H+ + NADH + 3-oxotetracosanoyl-CoA in the peroxisome. 3-hydroxyacyl-CoA dehydrogenase (3-oxotetracosanoyl-CoA) (EC 1.1.1.n12, 4.2.1.119), encoded by PAS_chr2-1_0776.
- H2O + trans-2,cis-9-hexadecadienoyl-CoA => (R)-3-hydroxy-cis-hexadec-9-enoyl-CoA in the peroxisome. 2-enoyl-CoA hydratase (3-hydroxy-cis-hexadec-9-enoyl-CoA) (EC 1.1.1.n12, 4.2.1.119), encoded by PAS_chr2-1_0776.